1-deoxy-D-xylulose 5-phosphate biosynthesis in Desulfitobacterium metallireducens DSM 15288

Class: Metabolic intermediate biosynthesis. Proteins placed by automatic annotation (unreviewed entries).

Sub-pathway: 1-deoxy-D-xylulose 5-phosphate from D-glyceraldehyde 3-phosphate and pyruvate
Step 1 of 1: 1-deoxy-D-xylulose-5-phosphate synthase (EC 2.2.1.7). Genes: dxs (DESME_10280, W0ECX5)
  D-glyceraldehyde 3-phosphate + pyruvate + H(+) = 1-deoxy-D-xylulose 5-phosphate + CO2 [RHEA:12605]
